Tetrahydrofolate interconversion in Methanothrix harundinacea 6Ac

Class: One-carbon metabolism. Proteins placed by automatic annotation (unreviewed entries).

Member: glycine hydroxymethyltransferase (EC 2.1.2.1). Genes: glyA (Mhar_1205, G7WN07)
  (6R)-5,10-methylene-5,6,7,8-tetrahydrofolate + glycine + H2O = (6S)-5,6,7,8-tetrahydrofolate + L-serine [RHEA:15481]
Member: methenyltetrahydrofolate cyclohydrolase (EC 3.5.4.9); methylenetetrahydrofolate dehydrogenase (NADP(+)) (EC 1.5.1.5). Genes: folD (Mhar_1204, G7WN06)
  (6R)-5,10-methenyltetrahydrofolate + H2O = (6R)-10-formyltetrahydrofolate + H(+) [RHEA:23700]
  (6R)-5,10-methylene-5,6,7,8-tetrahydrofolate + NADP(+) = (6R)-5,10-methenyltetrahydrofolate + NADPH [RHEA:22812]
